Murein Biosynthesis in Enterobacter kobei
Subsystem of EMBL GEMs Enterobacter kobei, a genome-scale metabolic model of Enterobacter kobei. It holds 12 reactions and 11 genes.
The model file names no subsystems; reactions are grouped by the subsystem or pathway that their identifiers have in BiGG, VMH, KEGG or MetaCyc, so a group may be only a fragment of its pathway.

- H2O + Two linked disacharide pentapeptide and tripeptide murein units (uncrosslinked, middle of chain) → D-Alanine + Two linked disacharide tetrapeptide and tripeptide murein units (uncrosslinked, middle of chain) in the periplasm. Murein D,D-carboxypeptidase (murein5p3p) (periplasm) (EC 3.4.16.4), encoded by WP_088219079.1 or WP_088220045.1 or WP_088220389.1 or WP_088221684.1.
- H2O + Two linked disacharide tetrapeptide and tripeptide murein units (uncrosslinked, middle of chain) → D-Alanine + Two linked disacharide tripeptide murein units (uncrosslinked, middle of chain) in the periplasm. Murein L,D-carboxypeptidase (murein4p3p) (periplasm) (EC 3.4.17.13), no gene assigned.
- 2 Undecaprenyl-diphospho-N-acetylmuramoyl-(N-acetylglucosamine)-L-ala-D-glu-meso-2,6-diaminopimeloyl-D-ala-D-ala [cytosol] → 2 H+ [cytosol] + 2 Undecaprenyl diphosphate [cytosol] + Two linked disacharide pentapeptide murein units (uncrosslinked, middle of chain) [periplasm]. Murein polymerizing transglycosylase, encoded by WP_088219411.1 or WP_088220853.1 or WP_088220971.1 or WP_088221665.1 or (WP_088219411.1 and WP_088219664.1) or (WP_088219664.1 and WP_088220853.1) or (WP_088219664.1 and WP_088220971.1).
- Two linked disacharide pentapeptide murein units (uncrosslinked, middle of chain) → D-Alanine + Two disacharide linked murein units, pentapeptide crosslinked tetrapeptide (A2pm->D-ala) (middle of chain) in the periplasm. Murein crosslinking transpeptidase 1A:(A2pm->D-ala) (periplasm), encoded by WP_088220042.1 or WP_088220801.1 or WP_088220853.1 or WP_088220971.1.
- H2O + Two disacharide linked murein units, pentapeptide crosslinked tetrapeptide (A2pm->D-ala) (middle of chain) → D-Alanine + Two disacharide linked murein units, tetrapeptide corsslinked tetrapeptide (A2pm->D-ala) (middle of chain) in the periplasm. Murein D,D-carboxypeptidase (murein5px4p) (periplasm) (EC 3.4.16.4), encoded by WP_088219079.1 or WP_088220045.1 or WP_088220389.1 or WP_088221684.1.
- H2O + Two disacharide linked murein units, pentapeptide crosslinked tetrapeptide (A2pm->D-ala) (middle of chain) → D-Alanyl-D-alanine + Two disacharide linked murein units, tripeptide crosslinked tetrapeptide (A2pm->D-ala) (middle of chain) in the periplasm. Murein L,D-carboxypeptidase (murein5px4p) (periplasm) (EC 3.4.17.13), no gene assigned.
- Two linked disacharide pentapeptide murein units (uncrosslinked, middle of chain) → D-Alanyl-D-alanine + Two disacharide linked murein units, pentapeptide corsslinked tripeptide (A2pm->A2pm) (middle of chain) in the periplasm. Murein crosslinking transpeptidase 1B:(A2pm->A2pm) (periplasm), encoded by WP_088220853.1 or WP_088220971.1.
- H2O + Two linked disacharide pentapeptide murein units (uncrosslinked, middle of chain) → D-Alanine + Two linked disacharide pentapeptide and tetrapeptide murein units (uncrosslinked, middle of chain) in the periplasm. Murein D,D-carboxypeptidase (murein5p5p) (periplasm) (EC 3.4.16.4), encoded by WP_088219079.1 or WP_088220045.1 or WP_088220389.1 or WP_088221684.1.
- H2O + Two linked disacharide pentapeptide and tetrapeptide murein units (uncrosslinked, middle of chain) → D-Alanine + Two linked disacharide tetrapeptide murein units (uncrosslinked, middle of chain) in the periplasm. Murein D,D-carboxypeptidase (murein5p4p) (periplasm) (EC 3.4.16.4), encoded by WP_088219079.1 or WP_088220045.1 or WP_088220389.1 or WP_088221684.1.
- Undecaprenyl-diphospho-N-acetylmuramoyl-(N-acetylglucosamine)-L-ala-D-glu-meso-2,6-diaminopimeloyl-D-ala-D-ala [cytosol] + Two linked disacharide pentapeptide murein units (uncrosslinked, middle of chain) [periplasm] → H+ [cytosol] + Undecaprenyl diphosphate [cytosol] + Three linked disacharide pentapeptide murein units (uncrosslinked, middle of chain) [periplasm]. Murein polymerizing transglycosylase 2 (three linked units), encoded by WP_088219411.1 or WP_088220853.1 or WP_088220971.1 or WP_088221665.1 or (WP_088219411.1 and WP_088219664.1) or (WP_088219664.1 and WP_088220853.1) or (WP_088219664.1 and WP_088220971.1).
- Three linked disacharide pentapeptide murein units (uncrosslinked, middle of chain) → 2 D-Alanine + Three disacharide linked murein units (pentapeptide crosslinked tetrapeptide (A2pm->D-ala) tetrapeptide corsslinked tetrapeptide (A2pm->D-ala)) (middle of chain) in the periplasm. Murein crosslinking transpeptidase 1A:(A2pm->D-ala) (periplasm), encoded by WP_088220042.1 or WP_088220801.1 or WP_088220853.1 or WP_088220971.1.
- H2O + Three disacharide linked murein units (pentapeptide crosslinked tetrapeptide (A2pm->D-ala) tetrapeptide corsslinked tetrapeptide (A2pm->D-ala)) (middle of chain) → D-Alanine + Three disacharide linked murein units (tetrapeptide crosslinked tetrapeptide (A2pm->D-ala) & tetrapeptide corsslinked tetrapeptide (A2pm->D-ala)) (middle of chain) in the periplasm. Murein D,D-carboxypeptidase (murein5px4px4p) (periplasm) (EC 3.4.16.4), encoded by WP_088219079.1 or WP_088220045.1 or WP_088220389.1 or WP_088221684.1.

Genes: WP_088220042.1, WP_088220801.1, WP_088220853.1, WP_088220971.1, WP_088219079.1, WP_088220045.1, WP_088220389.1, WP_088221684.1, WP_088219411.1, WP_088221665.1, WP_088219664.1